Pathway: Amino sugar and nucleotide sugar metabolism - Formosa bonchosmolovskayae
KEGG pathway fbh00520
Organism: Formosa bonchosmolovskayae (Prokaryotes > Bacteria > Bacteroidota > Formosa)
Projected from a reference pathway through KEGG orthologs, so not all of it need apply to this organism.
Only part of this genome's gene assignments is listed here.
Class: Metabolism > Glycan biosynthesis and metabolism

[Reactions]
- D-Fructose 6-phosphate => D-Glucosamine 6-phosphate. L-Glutamine + D-Fructose 6-phosphate <=> L-Glutamate + D-Glucosamine 6-phosphate (R00768, EC 2.6.1.16). Catalysed by glutamine---fructose-6-phosphate transaminase (isomerizing): glmS (ACKC83_05965).
- UDP-N-acetyl-alpha-D-glucosamine => UDP-N-acetyl-3-(1-carboxyvinyl)-D-glucosamine. Phosphoenolpyruvate + UDP-N-acetyl-alpha-D-glucosamine <=> UDP-N-acetyl-3-(1-carboxyvinyl)-D-glucosamine + Orthophosphate (R00660, EC 2.5.1.7). Catalysed by UDP-N-acetylglucosamine 1-carboxyvinyltransferase: murA (ACKC83_12045).
- UDP-glucose <=> UDP-alpha-D-galactose (R00291, EC 5.1.3.2). Catalysed by UDP-glucose 4-epimerase: galE (ACKC83_03160).
